Selenocysteinyl-tRNA(Sec) biosynthesis in Nonomuraea muscovyensis

Class: Aminoacyl-tRNA biosynthesis. Proteins placed by automatic annotation (unreviewed entries).

Sub-pathway: L-seryl-tRNA(Sec) from L-serine and tRNA(Sec)
Step 1 of 1: serine--tRNA ligase (EC 6.1.1.11). Genes: serS (FHU36_002818, A0A7X0EYC4)
  tRNA(Sec) + L-serine + ATP = L-seryl-tRNA(Sec) + AMP + diphosphate + H(+) [RHEA:42580]
  tRNA(Ser) + L-serine + ATP = L-seryl-tRNA(Ser) + AMP + diphosphate + H(+) [RHEA:12292]

Sub-pathway: selenocysteinyl-tRNA(Sec) from L-seryl-tRNA(Sec) (bacterial route)
Step 1 of 1: L-seryl-tRNA(Sec) selenium transferase (EC 2.9.1.1). Genes: selA (FHU36_004654, A0A7X0F020), selA (FHU36_007765, A0A7X0F0D1)
  L-seryl-tRNA(Sec) + selenophosphate + H(+) = L-selenocysteinyl-tRNA(Sec) + phosphate [RHEA:22728]
